Pathway: Ascorbate and aldarate metabolism - Mucilaginibacter robiniae
KEGG pathway mrob00053
Organism: Mucilaginibacter robiniae (Prokaryotes > Bacteria > Bacteroidota > Mucilaginibacter)
Derived from the reference map by orthology, which does not show that the pathway is active here.
Class: Metabolism > Carbohydrate metabolism

UDP-GlcA/GalA biosynthesis, UDP-Glc => UDP-GlcA => UDP-GalA (module M00999, complete in this genome)
Step 1: UDP-glucose => UDP-glucuronate. UDP-glucose + H2O + 2 NAD+ <=> UDP-glucuronate + 2 NADH + 2 H+ (R00286, EC 1.1.1.22). Catalysed by UDPglucose 6-dehydrogenase: HH214_03530, HH214_14330.
Step 2: UDP-glucuronate <=> UDP-D-galacturonate (R01385, EC 5.1.3.6). Catalysed by UDP-glucuronate 4-epimerase: HH214_16885.

Further reactions
beta-D-Glucuronoside => D-Glucuronate. H2O + beta-D-Glucuronoside <=> D-Glucuronate + Alcohol (R01478, EC 3.2.1.31). Catalysed by beta-glucuronidase: HH214_13700.
L-Ribulose 5-phosphate <=> D-Xylulose 5-phosphate (R05850, EC 5.1.3.4). Catalysed by L-ribulose-5-phosphate 4-epimerase: HH214_01020.
myo-Inositol => D-Glucuronate. myo-Inositol + Oxygen <=> D-Glucuronate + H2O (R01184, EC 1.13.99.1). Catalysed by inositol oxygenase: HH214_12635.
L-Galactose => L-Galactono-1,4-lactone. L-Galactose + NAD+ <=> L-Galactono-1,4-lactone + NADH + H+ (R07675, EC 1.1.1.122). Catalysed by D-threo-aldose 1-dehydrogenase: HH214_00335.

Modules complete in this genome
UDP-GlcA/GalA biosynthesis, UDP-Glc => UDP-GlcA => UDP-GalA (M00999)
